FMN biosynthesis in Gossypium aridum

Class: Cofactor biosynthesis. Proteins placed by automatic annotation (unreviewed entries).

Other members. Genes: Goari_009016 (A0A7J8XVN2)
